L-kynurenine degradation in Hymenobacter wooponensis

Class: Amino-acid degradation. Proteins placed by automatic annotation (unreviewed entries).

Sub-pathway: L-alanine and anthranilate from L-kynurenine
Step 1 of 1: kynureninase (EC 3.7.1.3). Genes: kynU (EU557_20715, A0A4Z0MH36)
  3-hydroxy-L-kynurenine + H2O = 3-hydroxyanthranilate + L-alanine + H(+) [RHEA:25143]
  L-kynurenine + H2O = anthranilate + L-alanine + H(+) [RHEA:16813]
